Clusters of the STRING functional association network
Organism: Helicobacter cinaedi PAGU611
Each line gives the genes, then the name.

HCN_RS02180, glnQ_1, HCN_RS02585, glnP, nikA, nikB, nikCD, nikE, gltK, HCN_RS05260, HCN_RS05265, pebC, oppD, oppC, oppB, HCN_RS05680, artQ, HCN_RS05690, HCN_RS07440 -> Binding-protein-dependent transport system inner membrane component, and Ligand-gated channel activity
gltK, HCN_RS05260, HCN_RS05265, pebC, HCN_RS05680, artQ, HCN_RS05690 -> Mixed, incl. Ligand-gated channel activity, and ABC-type amino acid transporter activity
nikA, nikB, nikCD, nikE, oppD, oppC, oppB, HCN_RS07440 -> Amide transmembrane transporter activity, and Binding-protein-dependent transport system inner membrane component
modC, modB, HCN_RS01500, modA, modE, HCN_RS01515, HCN_RS01520, HCN_RS01525, lldP, HCN_RS09880 -> Molybdate ion transport, and Lactate metabolic process
modC, modB, HCN_RS01500, modA, modE -> Molybdate ion transport, and Iron ion transmembrane transport
atpE, atpB, slyD, HCN_RS03425, HCN_RS03430, tolB, HCN_RS03440, HCN_RS03445, tolQ, atpC, atpD, atpG, atpA, atpH, atpF, atpF-2, ppa -> Mixed, incl. ATP synthesis, and Protein import
HCN_RS01515, HCN_RS01520, HCN_RS01525, lldP, HCN_RS09880 -> LUD domain, and FAD binding domain
yaeC, HCN_RS09405, HCN_RS09410, metN, HCN_RS09420, HCN_RS12445 -> Mixed, incl. NlpA lipoprotein, and rRNA pseudouridine synthesis
atpE, atpB, atpC, atpD, atpG, atpA, atpH, atpF, atpF-2 -> ATP synthesis
pbpC, HCN_RS02210, sfhB, HCN_RS02220, HCN_RS02230, pstC, pstA, pstB3, phoU, HCN_RS02255, HCN_RS02260, HCN_RS02265 -> Mixed, incl. Phosphate ion transport, and PAS domain
HCN_RS02230, pstC, pstA, pstB3, phoU -> Phosphate ion transport
mscS, HCN_RS05080, HCN_RS05085, HCN_RS05090, HCN_RS05095, fecE, HCN_RS05105, HCN_RS05110 -> Mixed, incl. NlpC/P60 family, and Dephosphorylation
magIII, kcuS, HCN_RS05635, HCN_RS05640, cstA -> Mixed, incl. Aspartic-type peptidase activity, and Base-excision repair
HCN_RS00225, HCN_RS10380, HCN_RS10425, HCN_RS10430, HCN_RS10435, HCN_RS10440, HCN_RS10445, HCN_RS10460, HCN_RS10465, HCN_RS10470, HCN_RS10475 -> Mixed, incl. Phospholipid transport, and Response to copper ion
HCN_RS10425, HCN_RS10430, HCN_RS10435, HCN_RS10440, HCN_RS10445 -> Signal
HCN_RS01865, HCN_RS02365, HCN_RS02370, HCN_RS02375, HCN_RS03565, HCN_RS03570, HCN_RS03575, HCN_RS03580, HCN_RS11880, HCN_RS04695, tpx, phoH, HCN_RS04710, HCN_RS04715, HCN_RS04720, HCN_RS08910, HCN_RS08915, HCN_RS08925, HCN_RS10075, ruvX, dprA, HCN_RS10090, minE, minD, HCN_RS10105, HCN_RS10110, HCN_RS10120, HCN_RS10125, HCN_RS10130, HCN_RS10495, gspE, HCN_2091, mshL, HCN_RS10510, HCN_RS10515, HCN_RS10520 -> Mostly uncharacterized, incl. Response to chemical, and Horizontal gene transfer
HCN_RS02365, HCN_RS02370, HCN_RS02375, HCN_RS04695, tpx, phoH, HCN_RS04710, HCN_RS04715, HCN_RS04720, HCN_RS10075, ruvX, dprA, HCN_RS10090, minE, minD, HCN_RS10105, HCN_RS10110, HCN_RS10120, HCN_RS10125, HCN_RS10130 -> Mostly uncharacterized, incl. Small Multidrug Resistance protein, and NlpC/P60 family
HCN_RS10075, ruvX, dprA, HCN_RS10090, minE, minD, HCN_RS10105, HCN_RS10110, HCN_RS10120, HCN_RS10125, HCN_RS10130 -> Mixed, incl. Small Multidrug Resistance protein, and RNA 5-end processing
ruvX, dprA, HCN_RS10090, minE, minD -> Mixed, incl. RNA 5-end processing, and Regulation of cellular component biogenesis
HCN_RS10105, HCN_RS10110, HCN_RS10120, HCN_RS10125, HCN_RS10130 -> Small Multidrug Resistance protein, and Site-specific DNA-methyltransferase (adenine-specific) activity
HCN_RS04695, tpx, phoH, HCN_RS04710, HCN_RS04715 -> Mixed, incl. NlpC/P60 family, and Peroxiredoxin activity
HCN_RS01865, HCN_RS03565, HCN_RS03570, HCN_RS03575, HCN_RS03580, HCN_RS11880, HCN_RS08910, HCN_RS08915, HCN_RS08925, HCN_RS10495, gspE, HCN_2091, mshL, HCN_RS10510, HCN_RS10515, HCN_RS10520 -> Mixed, incl. Terpenoid metabolic process, and Protein secretion
HCN_RS10495, gspE, HCN_2091, mshL, HCN_RS10510, HCN_RS10515, HCN_RS10520 -> Mixed, incl. Type II/IV secretion system protein, and Identical protein binding
HCN_RS03565, HCN_RS03570, HCN_RS03575, HCN_RS03580, HCN_RS11880 -> Terpenoid metabolic process, and Establishment of competence for transformation
HCN_RS01875, HCN_RS01880, HCN_RS01885, HCN_0795, HCN_RS04080, feoB, HCN_RS05995, HCN_RS07935, HCN_RS07945, clpS, clpA-2, HCN_RS07995, HCN_RS08000, HCN_RS08005, HCN_RS08010, aroF, HCN_RS09515, rimO, HCN_RS11695, HCN_RS09550 -> Mixed, incl. Protease, and Response to copper ion
HCN_0795, HCN_RS04080, feoB, HCN_RS07935, HCN_RS07945, clpS, clpA-2, HCN_RS07995, HCN_RS08000, HCN_RS08005, HCN_RS08010, aroF -> Mostly uncharacterized, incl. Chaperone binding, and Response to copper ion
clpS, clpA-2, HCN_RS07995, HCN_RS08000, HCN_RS08005, HCN_RS08010, aroF -> Mixed, incl. Chaperone binding, and Clp amino terminal domain, pathogenicity island component
HCN_0795, HCN_RS04080, feoB, HCN_RS07935, HCN_RS07945 -> Mixed, incl. Response to copper ion, and Transition metal ion transmembrane transporter activity
HCN_RS03425, HCN_RS03430, tolB, HCN_RS03440, HCN_RS03445, tolQ -> Mixed, incl. Protein import, and Biopolymer transport protein ExbD/TolR
HCN_RS05995, HCN_RS09515, rimO, HCN_RS11695, HCN_RS09550 -> Mixed, incl. Lactone metabolic process, and Peptidyl-cysteine modification
HCN_RS00680, ppx, HCN_RS00855, ppk2, HCN_RS04655, HCN_RS04660, HCN_RS04665, HCN_RS04670, HCN_RS04675, HCN_RS04680, HCN_RS04685, ppk, HCN_RS07520, HCN_RS09175, HCN_RS10225 -> Mixed, incl. Polyphosphate kinase activity, and META domain
ppx, ppk2, ppk, HCN_RS07520, HCN_RS09175 -> Polyphosphate kinase activity, and Purine metabolism
HCN_RS04655, HCN_RS04660, HCN_RS04665, HCN_RS04670, HCN_RS04675 -> Mixed, incl. Phosphate transport, and CBS domain
HCN_RS00450, HCN_RS00460, HCN_RS00465, HCN_RS00470, HCN_RS00475, HCN_RS00560, HCN_RS00565, HCN_RS11815, HCN_RS00585, HCN_RS00600, HCN_RS00620, HCN_RS00625, HCN_RS03720, HCN_RS03725, HCN_RS03730, traF, HCN_RS04735 -> Mixed, incl. MBOAT, membrane-bound O-acyltransferase family, and Sel1-like repeats.
HCN_RS00450, HCN_RS00460, HCN_RS00465, HCN_RS00470, HCN_RS00475, HCN_RS03720, HCN_RS03725, HCN_RS03730, traF, HCN_RS04735 -> Mixed, incl. Sel1-like repeats., and YceI-like domain
HCN_RS00450, HCN_RS00460, HCN_RS00465, HCN_RS00470, HCN_RS00475 -> Mixed, incl. YceI-like domain, and Response to organic substance
HCN_RS00560, HCN_RS00565, HCN_RS11815, HCN_RS00585, HCN_RS00600, HCN_RS00620, HCN_RS00625 -> Mixed, incl. UDP-N-acetylglucosamine diphosphorylase activity, and MBOAT, membrane-bound O-acyltransferase family
HCN_RS00735, HCN_RS00740, HCN_RS00745, HCN_RS00750, HCN_RS00755, HCN_RS00765, HCN_RS00775, HCN_RS01430, HCN_RS01440, HCN_RS11600, HCN_RS11840, HCN_RS01450, HCN_RS01455, vapC, HCN_RS01465, HCN_RS10920, HCN_RS01480, HCN_RS01485, HCN_RS03680, HCN_RS07465, HCN_RS07470, HCN_RS07495, HCN_RS07870, HCN_RS07875, HCN_RS07885, HCN_RS08335, HCN_RS08340, HCN_RS11485, HCN_RS08370, glcD, HCN_RS08715, HCN_RS08720, HCN_RS08725, HCN_RS08730, flgM, HCN_RS08740, HCN_RS08750 -> Mixed, incl. Protein N-linked glycosylation, and Glyoxylate and dicarboxylate metabolism
HCN_RS00735, HCN_RS00740, HCN_RS00745, HCN_RS00750, HCN_RS00755, HCN_RS00765, HCN_RS00775, HCN_RS01430, HCN_RS03680, HCN_RS07870, HCN_RS07875, HCN_RS07885, HCN_RS08335, HCN_RS08340, HCN_RS11485, HCN_RS08370, glcD, HCN_RS08715, HCN_RS08720, HCN_RS08725, HCN_RS08730, flgM, HCN_RS08740, HCN_RS08750 -> Mixed, incl. Protein N-linked glycosylation, and Glyoxylate and dicarboxylate metabolism
HCN_RS00775, HCN_RS03680, HCN_RS07870, HCN_RS07875, HCN_RS07885, glcD, HCN_RS08715, HCN_RS08720, HCN_RS08725, HCN_RS08730, flgM, HCN_RS08740, HCN_RS08750 -> Mixed, incl. Glyoxylate and dicarboxylate metabolism, and Sulfate transport
